Vitamin B2 metabolism in Paeniclostridium sordellii JGS445
Subsystem of AGORA2 Paeniclostridium sordellii JGS445, a genome-scale metabolic model of Paeniclostridium sordellii JGS445, version 2.01. It holds 9 reactions and 8 genes.
Reactions are grouped by the subsystem they have in other AGORA2 strains.

1. 3,4-Dihydroxy-2-butanone-4-phosphate synthase (DB4PS), EC 4.1.99.12
   D-ribulose 5-phosphate(2-) => 3,4-dihydroxy-2-butanone 4-phosphate + Formate + H+  (cytoplasm)
   Genes: Paeniclostridium_sordellii_JGS445__.RAST.CDS.1779 and Paeniclostridium_sordellii_JGS445__.RAST.CDS.1779

2. riboflavin synthase (RBFSa), EC 2.5.1.9
   4-(1-D-Ribitylamino)-5-aminouracil + 3,4-dihydroxy-2-butanone 4-phosphate => 6,7-Dimethyl-8-(1-D-ribityl)lumazine + 2 H2O + phosphate  (cytoplasm)
   Genes: Paeniclostridium_sordellii_JGS445__.RAST.CDS.1778

3. riboflavin synthase (RBFSb), EC 2.5.1.9
   2 6,7-Dimethyl-8-(1-D-ribityl)lumazine => 4-(1-D-Ribitylamino)-5-aminouracil + Riboflavin  (cytoplasm)
   Genes: Paeniclostridium_sordellii_JGS445__.RAST.CDS.1780

4. Riboflavin Kinase (RBFK), EC 2.7.1.26
   ATP + Riboflavin => ADP + FMN + H+  (cytoplasm)
   Genes: Paeniclostridium_sordellii_JGS445__.RAST.CDS.397 and Paeniclostridium_sordellii_JGS445__.RAST.CDS.397

5. FMN Adenylyltransferase (FMNAT), EC 2.7.7.2
   ATP + FMN + H+ => FAD + Diphosphate  (cytoplasm)
   Genes: Paeniclostridium_sordellii_JGS445__.RAST.CDS.397 and Paeniclostridium_sordellii_JGS445__.RAST.CDS.397

6. GTP cyclohydrolase II (GTPCII), EC 3.5.4.25
   GTP + 3 H2O => 2,5-Diamino-6-hydroxy-4-(5-phosphoribosylamino)-pyrimidine + Formate + 2 H+ + Diphosphate  (cytoplasm)
   Genes: Paeniclostridium_sordellii_JGS445__.RAST.CDS.1779

7. diaminohydroxyphosphoribosylaminopyrimidine deaminase (DHPPDA), EC 3.5.4.26
   2,5-Diamino-6-hydroxy-4-(5-phosphoribosylamino)-pyrimidine + H2O + H+ => 5-Amino-6-(5-phosphoribosylamino)uracil + Ammonium  (cytoplasm)
   Genes: Paeniclostridium_sordellii_JGS445__.RAST.CDS.1781 and Paeniclostridium_sordellii_JGS445__.RAST.CDS.1781

8. 5-amino-6-(5-phosphoribosylamino)uracil reductase (APRAUR), EC 1.1.1.193
   5-Amino-6-(5-phosphoribosylamino)uracil + H+ + NADPH => 5-Amino-6-(5-phosphoribitylamino)uracil + NADP+  (cytoplasm)
   Genes: Paeniclostridium_sordellii_JGS445__.RAST.CDS.1781

9. GTP diphosphokinase (GTPDPK), EC 2.7.6.5
   ATP + GTP => AMP + Guanosine 3-diphosphate 5-triphosphate + H+  (cytoplasm)
   Genes: Paeniclostridium_sordellii_JGS445__.RAST.CDS.3049 or Paeniclostridium_sordellii_JGS445__.RAST.CDS.2911 or Paeniclostridium_sordellii_JGS445__.RAST.CDS.2106

Genes: Paeniclostridium_sordellii_JGS445__.RAST.CDS.1781, Paeniclostridium_sordellii_JGS445__.RAST.CDS.1779, Paeniclostridium_sordellii_JGS445__.RAST.CDS.397, Paeniclostridium_sordellii_JGS445__.RAST.CDS.3049, Paeniclostridium_sordellii_JGS445__.RAST.CDS.2911, Paeniclostridium_sordellii_JGS445__.RAST.CDS.2106, Paeniclostridium_sordellii_JGS445__.RAST.CDS.1778, Paeniclostridium_sordellii_JGS445__.RAST.CDS.1780